Organism: Carica papaya
Source: PlantRegMap
Method: promoter scan with the factor's binding motif, no further support

Genes with the motif in their promoter (688):
evm.TU.contig_29644, evm.TU.contig_30749, evm.TU.contig_31034, evm.TU.contig_31433, evm.TU.contig_32930, evm.TU.contig_33192, evm.TU.contig_33526, evm.TU.contig_33822, evm.TU.contig_34024, evm.TU.contig_34487, evm.TU.contig_35242, evm.TU.contig_35493, evm.TU.contig_35504, evm.TU.contig_36032, evm.TU.contig_36043, evm.TU.contig_36386, evm.TU.contig_37496, evm.TU.contig_37837, evm.TU.contig_38568, evm.TU.contig_38581, evm.TU.contig_38721, evm.TU.contig_38732, evm.TU.contig_38846, evm.TU.contig_39356, evm.TU.contig_39363,
evm.TU.contig_39409, evm.TU.contig_39652, evm.TU.contig_40368, evm.TU.contig_40465, evm.TU.contig_41002, evm.TU.contig_41503, evm.TU.contig_41807, evm.TU.contig_42185, evm.TU.contig_42332, evm.TU.contig_42358, evm.TU.contig_42388, evm.TU.contig_42588, evm.TU.contig_43430, evm.TU.contig_44204, evm.TU.contig_44539, evm.TU.contig_44850, evm.TU.contig_45182, evm.TU.contig_45355, evm.TU.contig_45788, evm.TU.contig_46547, evm.TU.contig_46791, evm.TU.contig_46795, evm.TU.supercontig_0.111, evm.TU.supercontig_0.123, evm.TU.supercontig_0.22,
evm.TU.supercontig_0.40, evm.TU.supercontig_0.63, evm.TU.supercontig_0.65, evm.TU.supercontig_0.66, evm.TU.supercontig_0.97, evm.TU.supercontig_1.104, evm.TU.supercontig_1.212, evm.TU.supercontig_1.221, evm.TU.supercontig_1.24, evm.TU.supercontig_1.260, evm.TU.supercontig_1.294, evm.TU.supercontig_1.351, evm.TU.supercontig_1.374, evm.TU.supercontig_1.381, evm.TU.supercontig_1.437, evm.TU.supercontig_1.62, evm.TU.supercontig_10.107, evm.TU.supercontig_10.137, evm.TU.supercontig_10.22, evm.TU.supercontig_10.226, evm.TU.supercontig_10.30, evm.TU.supercontig_100.24, evm.TU.supercontig_101.29, evm.TU.supercontig_101.4, evm.TU.supercontig_102.9,
evm.TU.supercontig_103.28, evm.TU.supercontig_104.30, evm.TU.supercontig_104.39, evm.TU.supercontig_104.86, evm.TU.supercontig_105.6, evm.TU.supercontig_106.41, evm.TU.supercontig_106.49, evm.TU.supercontig_106.60, evm.TU.supercontig_106.89, evm.TU.supercontig_106.91, evm.TU.supercontig_106.99, evm.TU.supercontig_107.103, evm.TU.supercontig_107.105, evm.TU.supercontig_107.21, evm.TU.supercontig_107.33, evm.TU.supercontig_107.56, evm.TU.supercontig_1082.3, evm.TU.supercontig_11.143, evm.TU.supercontig_11.148, evm.TU.supercontig_11.175, evm.TU.supercontig_11.20, evm.TU.supercontig_11.43, evm.TU.supercontig_11.61, evm.TU.supercontig_110.20, evm.TU.supercontig_1105.2,
evm.TU.supercontig_111.5, evm.TU.supercontig_112.11, evm.TU.supercontig_112.41, evm.TU.supercontig_113.44, evm.TU.supercontig_113.61, evm.TU.supercontig_113.62, evm.TU.supercontig_115.2, evm.TU.supercontig_115.3, evm.TU.supercontig_115.35, evm.TU.supercontig_115.61, evm.TU.supercontig_116.64, evm.TU.supercontig_116.87, evm.TU.supercontig_117.13, evm.TU.supercontig_119.37, evm.TU.supercontig_12.106, evm.TU.supercontig_12.115, evm.TU.supercontig_12.116, evm.TU.supercontig_12.144, evm.TU.supercontig_12.251, evm.TU.supercontig_12.278, evm.TU.supercontig_12.281, evm.TU.supercontig_12.75, evm.TU.supercontig_120.59, evm.TU.supercontig_1205.1, evm.TU.supercontig_123.52,
evm.TU.supercontig_124.31, evm.TU.supercontig_124.50, evm.TU.supercontig_124.52, evm.TU.supercontig_125.36, evm.TU.supercontig_125.40, evm.TU.supercontig_125.42, evm.TU.supercontig_127.21, evm.TU.supercontig_127.22, evm.TU.supercontig_128.15, evm.TU.supercontig_128.46, evm.TU.supercontig_128.50, evm.TU.supercontig_128.69, evm.TU.supercontig_129.14, evm.TU.supercontig_129.15, evm.TU.supercontig_129.18, evm.TU.supercontig_129.22, evm.TU.supercontig_129.74, evm.TU.supercontig_13.174, evm.TU.supercontig_13.267, evm.TU.supercontig_13.27, evm.TU.supercontig_13.40, evm.TU.supercontig_130.34, evm.TU.supercontig_130.49, evm.TU.supercontig_130.52, evm.TU.supercontig_131.38,
evm.TU.supercontig_131.81, evm.TU.supercontig_131.87, evm.TU.supercontig_132.14, evm.TU.supercontig_1332.1, evm.TU.supercontig_134.2, evm.TU.supercontig_134.7, evm.TU.supercontig_136.15, evm.TU.supercontig_136.32, evm.TU.supercontig_136.51, evm.TU.supercontig_1377.1, evm.TU.supercontig_138.56, evm.TU.supercontig_1383.2, evm.TU.supercontig_139.23, evm.TU.supercontig_139.39, evm.TU.supercontig_14.11, evm.TU.supercontig_14.133, evm.TU.supercontig_14.200, evm.TU.supercontig_14.65, evm.TU.supercontig_14.7, evm.TU.supercontig_14.71, evm.TU.supercontig_14.8, evm.TU.supercontig_14.80, evm.TU.supercontig_141.14, evm.TU.supercontig_142.3, evm.TU.supercontig_144.10,
evm.TU.supercontig_144.6, evm.TU.supercontig_145.26, evm.TU.supercontig_146.44, evm.TU.supercontig_1465.1, evm.TU.supercontig_147.13, evm.TU.supercontig_147.17, evm.TU.supercontig_147.7, evm.TU.supercontig_149.2, evm.TU.supercontig_15.17, evm.TU.supercontig_15.18, evm.TU.supercontig_15.64, evm.TU.supercontig_15.90, evm.TU.supercontig_150.23, evm.TU.supercontig_150.33, evm.TU.supercontig_150.43, evm.TU.supercontig_151.14, evm.TU.supercontig_151.15, evm.TU.supercontig_151.45, evm.TU.supercontig_152.36, evm.TU.supercontig_152.52, evm.TU.supercontig_152.64, evm.TU.supercontig_157.67, evm.TU.supercontig_159.8, evm.TU.supercontig_16.157, evm.TU.supercontig_16.165,
evm.TU.supercontig_16.90, evm.TU.supercontig_160.17, evm.TU.supercontig_160.21, evm.TU.supercontig_161.2, evm.TU.supercontig_161.27, evm.TU.supercontig_161.29, evm.TU.supercontig_162.25, evm.TU.supercontig_163.13, evm.TU.supercontig_163.14, evm.TU.supercontig_163.17, evm.TU.supercontig_163.22, evm.TU.supercontig_1639.2, evm.TU.supercontig_164.14, evm.TU.supercontig_1652.3, evm.TU.supercontig_166.14, evm.TU.supercontig_166.19, evm.TU.supercontig_1673.2, evm.TU.supercontig_169.22, evm.TU.supercontig_17.153, evm.TU.supercontig_17.185, evm.TU.supercontig_17.203, evm.TU.supercontig_17.51, evm.TU.supercontig_17.97, evm.TU.supercontig_170.51, evm.TU.supercontig_170.57,
evm.TU.supercontig_171.20, evm.TU.supercontig_175.23, evm.TU.supercontig_176.23, evm.TU.supercontig_176.4, evm.TU.supercontig_177.16, evm.TU.supercontig_178.37, evm.TU.supercontig_1780.1, evm.TU.supercontig_18.173, evm.TU.supercontig_18.174, evm.TU.supercontig_18.195, evm.TU.supercontig_18.21, evm.TU.supercontig_18.78, evm.TU.supercontig_18.9, evm.TU.supercontig_180.10, evm.TU.supercontig_180.32, evm.TU.supercontig_182.24, evm.TU.supercontig_182.4, evm.TU.supercontig_183.13, evm.TU.supercontig_186.12, evm.TU.supercontig_186.3, evm.TU.supercontig_1868.3, evm.TU.supercontig_187.11, evm.TU.supercontig_188.16, evm.TU.supercontig_188.2, evm.TU.supercontig_19.111,
evm.TU.supercontig_19.167, evm.TU.supercontig_19.202, evm.TU.supercontig_19.203, evm.TU.supercontig_19.258, evm.TU.supercontig_190.21, evm.TU.supercontig_190.39, evm.TU.supercontig_190.5, evm.TU.supercontig_191.1, evm.TU.supercontig_192.7, evm.TU.supercontig_193.20, evm.TU.supercontig_1938.1, evm.TU.supercontig_194.9, evm.TU.supercontig_195.17, evm.TU.supercontig_195.35, evm.TU.supercontig_198.44, evm.TU.supercontig_199.17, evm.TU.supercontig_2.110, evm.TU.supercontig_2.199, evm.TU.supercontig_2.290, evm.TU.supercontig_2.331, evm.TU.supercontig_2.373, evm.TU.supercontig_2.421, evm.TU.supercontig_2.53, evm.TU.supercontig_2.75, evm.TU.supercontig_2.94,
evm.TU.supercontig_20.140, evm.TU.supercontig_20.159, evm.TU.supercontig_20.186, evm.TU.supercontig_20.228, evm.TU.supercontig_20.236, evm.TU.supercontig_20.43, evm.TU.supercontig_20.64, evm.TU.supercontig_200.19, evm.TU.supercontig_200.2, evm.TU.supercontig_200.28, evm.TU.supercontig_2016.1, evm.TU.supercontig_202.1, evm.TU.supercontig_209.12, evm.TU.supercontig_209.8, evm.TU.supercontig_21.100, evm.TU.supercontig_21.112, evm.TU.supercontig_21.151, evm.TU.supercontig_21.162, evm.TU.supercontig_21.163, evm.TU.supercontig_21.182, evm.TU.supercontig_21.186, evm.TU.supercontig_21.215, evm.TU.supercontig_2112.1, evm.TU.supercontig_212.8, evm.TU.supercontig_216.23,
evm.TU.supercontig_216.6, evm.TU.supercontig_2168.1, evm.TU.supercontig_217.15, evm.TU.supercontig_2178.1, evm.TU.supercontig_22.35, evm.TU.supercontig_22.59, evm.TU.supercontig_22.75, evm.TU.supercontig_224.3, evm.TU.supercontig_224.4, evm.TU.supercontig_228.25, evm.TU.supercontig_228.9, evm.TU.supercontig_23.10, evm.TU.supercontig_23.125, evm.TU.supercontig_23.159, evm.TU.supercontig_23.171, evm.TU.supercontig_23.25, evm.TU.supercontig_23.51, evm.TU.supercontig_23.52, evm.TU.supercontig_23.99, evm.TU.supercontig_2304.1, evm.TU.supercontig_231.3, evm.TU.supercontig_232.10, evm.TU.supercontig_232.3, evm.TU.supercontig_2328.2, evm.TU.supercontig_24.1,
evm.TU.supercontig_24.65, evm.TU.supercontig_24.78, evm.TU.supercontig_24.84, evm.TU.supercontig_24.92, evm.TU.supercontig_245.13, evm.TU.supercontig_247.4, evm.TU.supercontig_247.8, evm.TU.supercontig_249.7, evm.TU.supercontig_25.106, evm.TU.supercontig_25.109, evm.TU.supercontig_25.138, evm.TU.supercontig_25.145, evm.TU.supercontig_25.195, evm.TU.supercontig_25.69, evm.TU.supercontig_252.10, evm.TU.supercontig_254.5, evm.TU.supercontig_2557.1, evm.TU.supercontig_258.8, evm.TU.supercontig_26.121, evm.TU.supercontig_26.207, evm.TU.supercontig_26.258, evm.TU.supercontig_26.271, evm.TU.supercontig_26.75, evm.TU.supercontig_2692.2, evm.TU.supercontig_27.140,
evm.TU.supercontig_27.18, evm.TU.supercontig_27.33, evm.TU.supercontig_27.64, evm.TU.supercontig_271.2, evm.TU.supercontig_2713.1, evm.TU.supercontig_2756.1, evm.TU.supercontig_277.4, evm.TU.supercontig_277.5, evm.TU.supercontig_28.122, evm.TU.supercontig_28.123, evm.TU.supercontig_28.8, evm.TU.supercontig_28.93, evm.TU.supercontig_282.13, evm.TU.supercontig_286.14, evm.TU.supercontig_286.5, evm.TU.supercontig_29.114, evm.TU.supercontig_29.126, evm.TU.supercontig_29.65, evm.TU.supercontig_29.75, evm.TU.supercontig_29.79, evm.TU.supercontig_29.9, evm.TU.supercontig_2979.1, evm.TU.supercontig_3.103, evm.TU.supercontig_3.152, evm.TU.supercontig_3.153,
evm.TU.supercontig_3.161, evm.TU.supercontig_3.173, evm.TU.supercontig_3.19, evm.TU.supercontig_3.258, evm.TU.supercontig_3.270, evm.TU.supercontig_3.279, evm.TU.supercontig_3.305, evm.TU.supercontig_3.347, evm.TU.supercontig_3.358, evm.TU.supercontig_3.372, evm.TU.supercontig_3.431, evm.TU.supercontig_3.440, evm.TU.supercontig_3.506, evm.TU.supercontig_3.77, evm.TU.supercontig_3.98, evm.TU.supercontig_30.112, evm.TU.supercontig_30.114, evm.TU.supercontig_30.135, evm.TU.supercontig_30.65, evm.TU.supercontig_3006.2, evm.TU.supercontig_3068.1, evm.TU.supercontig_31.101, evm.TU.supercontig_31.40, evm.TU.supercontig_31.57, evm.TU.supercontig_317.3,
evm.TU.supercontig_318.4, evm.TU.supercontig_32.15, evm.TU.supercontig_320.2, evm.TU.supercontig_3209.1, evm.TU.supercontig_33.109, evm.TU.supercontig_33.21, evm.TU.supercontig_33.70, evm.TU.supercontig_331.6, evm.TU.supercontig_3350.1, evm.TU.supercontig_34.1, evm.TU.supercontig_34.178, evm.TU.supercontig_34.62, evm.TU.supercontig_34.73, evm.TU.supercontig_340.4, evm.TU.supercontig_3593.1, evm.TU.supercontig_36.101, evm.TU.supercontig_36.12, evm.TU.supercontig_36.178, evm.TU.supercontig_36.187, evm.TU.supercontig_36.33, evm.TU.supercontig_36.34, evm.TU.supercontig_36.49, evm.TU.supercontig_37.123, evm.TU.supercontig_37.133, evm.TU.supercontig_37.170,
evm.TU.supercontig_37.210, evm.TU.supercontig_37.212, evm.TU.supercontig_37.228, evm.TU.supercontig_370.2, evm.TU.supercontig_370.3, evm.TU.supercontig_370.4, evm.TU.supercontig_373.3, evm.TU.supercontig_38.43, evm.TU.supercontig_39.109, evm.TU.supercontig_39.119, evm.TU.supercontig_397.7, evm.TU.supercontig_4.111, evm.TU.supercontig_4.210, evm.TU.supercontig_4.23, evm.TU.supercontig_4.36, evm.TU.supercontig_40.20, evm.TU.supercontig_40.80, evm.TU.supercontig_415.1, evm.TU.supercontig_42.110, evm.TU.supercontig_42.37, evm.TU.supercontig_42.8, evm.TU.supercontig_428.2, evm.TU.supercontig_43.22, evm.TU.supercontig_43.55, evm.TU.supercontig_43.79,
evm.TU.supercontig_43.80, evm.TU.supercontig_4360.1, evm.TU.supercontig_44.118, evm.TU.supercontig_44.12, evm.TU.supercontig_44.42, evm.TU.supercontig_44.71, evm.TU.supercontig_44.78, evm.TU.supercontig_45.30, evm.TU.supercontig_45.45, evm.TU.supercontig_45.52, evm.TU.supercontig_46.102, evm.TU.supercontig_46.130, evm.TU.supercontig_46.34, evm.TU.supercontig_47.1, evm.TU.supercontig_48.12, evm.TU.supercontig_48.13, evm.TU.supercontig_48.133, evm.TU.supercontig_48.147, evm.TU.supercontig_48.168, evm.TU.supercontig_48.95, evm.TU.supercontig_49.103, evm.TU.supercontig_49.131, evm.TU.supercontig_49.18, evm.TU.supercontig_5.126, evm.TU.supercontig_5.166,
evm.TU.supercontig_5.177, evm.TU.supercontig_5.191, evm.TU.supercontig_5.213, evm.TU.supercontig_5.230, evm.TU.supercontig_5.261, evm.TU.supercontig_5.301, evm.TU.supercontig_5.37, evm.TU.supercontig_5.70, evm.TU.supercontig_5.75, evm.TU.supercontig_5.99, evm.TU.supercontig_50.10, evm.TU.supercontig_50.161, evm.TU.supercontig_50.57, evm.TU.supercontig_50.76, evm.TU.supercontig_51.101, evm.TU.supercontig_51.107, evm.TU.supercontig_51.130, evm.TU.supercontig_51.144, evm.TU.supercontig_51.147, evm.TU.supercontig_51.43, evm.TU.supercontig_5185.2, evm.TU.supercontig_52.108, evm.TU.supercontig_52.42, evm.TU.supercontig_52.74, evm.TU.supercontig_52.87,
evm.TU.supercontig_53.101, evm.TU.supercontig_53.127, evm.TU.supercontig_53.140, evm.TU.supercontig_530.5, evm.TU.supercontig_54.40, evm.TU.supercontig_55.104, evm.TU.supercontig_55.149, evm.TU.supercontig_55.74, evm.TU.supercontig_56.53, evm.TU.supercontig_56.57, evm.TU.supercontig_56.94, evm.TU.supercontig_57.6, evm.TU.supercontig_58.21, evm.TU.supercontig_58.45, evm.TU.supercontig_59.25, evm.TU.supercontig_59.35, evm.TU.supercontig_591.2, evm.TU.supercontig_6.1, evm.TU.supercontig_6.114, evm.TU.supercontig_6.121, evm.TU.supercontig_6.123, evm.TU.supercontig_6.128, evm.TU.supercontig_6.178, evm.TU.supercontig_6.248, evm.TU.supercontig_6.3,
evm.TU.supercontig_6.302, evm.TU.supercontig_6.305, evm.TU.supercontig_6.306, evm.TU.supercontig_6.325, evm.TU.supercontig_6.326, evm.TU.supercontig_6.383, evm.TU.supercontig_6.74, evm.TU.supercontig_6.78, evm.TU.supercontig_62.1, evm.TU.supercontig_62.103, evm.TU.supercontig_62.109, evm.TU.supercontig_62.142, evm.TU.supercontig_62.34, evm.TU.supercontig_62.5, evm.TU.supercontig_62.78, evm.TU.supercontig_63.46, evm.TU.supercontig_631.4, evm.TU.supercontig_64.103, evm.TU.supercontig_64.133, evm.TU.supercontig_64.139, evm.TU.supercontig_64.55, evm.TU.supercontig_64.57, evm.TU.supercontig_64.58, evm.TU.supercontig_64.80, evm.TU.supercontig_65.112,
evm.TU.supercontig_65.127, evm.TU.supercontig_65.131, evm.TU.supercontig_65.134, evm.TU.supercontig_65.139, evm.TU.supercontig_65.152, evm.TU.supercontig_65.18, evm.TU.supercontig_65.19, evm.TU.supercontig_65.20, evm.TU.supercontig_65.46, evm.TU.supercontig_65.64, evm.TU.supercontig_65.98, evm.TU.supercontig_657.4, evm.TU.supercontig_66.110, evm.TU.supercontig_66.28, evm.TU.supercontig_66.3, evm.TU.supercontig_66.43, evm.TU.supercontig_66.79, evm.TU.supercontig_667.1, evm.TU.supercontig_67.46, evm.TU.supercontig_67.50, evm.TU.supercontig_68.12, evm.TU.supercontig_68.28, evm.TU.supercontig_68.7, evm.TU.supercontig_7.180, evm.TU.supercontig_7.190,
evm.TU.supercontig_7.209, evm.TU.supercontig_7.228, evm.TU.supercontig_7.243, evm.TU.supercontig_7.247, evm.TU.supercontig_7.248, evm.TU.supercontig_7.269, evm.TU.supercontig_7.69, evm.TU.supercontig_70.89, evm.TU.supercontig_71.17, evm.TU.supercontig_72.38, evm.TU.supercontig_72.44, evm.TU.supercontig_72.46, evm.TU.supercontig_72.52, evm.TU.supercontig_720.3, evm.TU.supercontig_73.77, evm.TU.supercontig_74.11, evm.TU.supercontig_74.40, evm.TU.supercontig_75.102, evm.TU.supercontig_75.103, evm.TU.supercontig_75.120, evm.TU.supercontig_75.63, evm.TU.supercontig_75.65, evm.TU.supercontig_75.68, evm.TU.supercontig_75.73, evm.TU.supercontig_75.97,
evm.TU.supercontig_75.99, evm.TU.supercontig_750.2, evm.TU.supercontig_77.101, evm.TU.supercontig_77.107, evm.TU.supercontig_77.39, evm.TU.supercontig_77.63, evm.TU.supercontig_77.64, evm.TU.supercontig_78.78, evm.TU.supercontig_79.8, evm.TU.supercontig_8.100, evm.TU.supercontig_8.169, evm.TU.supercontig_8.28, evm.TU.supercontig_8.29, evm.TU.supercontig_8.35, evm.TU.supercontig_8.66, evm.TU.supercontig_8.71, evm.TU.supercontig_80.2, evm.TU.supercontig_808.2, evm.TU.supercontig_81.10, evm.TU.supercontig_81.109, evm.TU.supercontig_81.134, evm.TU.supercontig_81.138, evm.TU.supercontig_81.143, evm.TU.supercontig_81.160, evm.TU.supercontig_83.39,
evm.TU.supercontig_83.54, evm.TU.supercontig_83.81, evm.TU.supercontig_83.98, evm.TU.supercontig_832.3, evm.TU.supercontig_836.2, evm.TU.supercontig_84.34, evm.TU.supercontig_84.35, evm.TU.supercontig_84.43, evm.TU.supercontig_84.48, evm.TU.supercontig_84.78, evm.TU.supercontig_84.90, evm.TU.supercontig_85.131, evm.TU.supercontig_85.132, evm.TU.supercontig_85.16, evm.TU.supercontig_85.45, evm.TU.supercontig_85.59, evm.TU.supercontig_86.60, evm.TU.supercontig_862.2, evm.TU.supercontig_87.106, evm.TU.supercontig_87.110, evm.TU.supercontig_87.68, evm.TU.supercontig_87.69, evm.TU.supercontig_9.104, evm.TU.supercontig_9.211, evm.TU.supercontig_9.36,
evm.TU.supercontig_9.370, evm.TU.supercontig_9.42, evm.TU.supercontig_9.64, evm.TU.supercontig_90.62, evm.TU.supercontig_92.65, evm.TU.supercontig_92.80, evm.TU.supercontig_92.83, evm.TU.supercontig_935.1, evm.TU.supercontig_94.79, evm.TU.supercontig_95.76, evm.TU.supercontig_958.1, evm.TU.supercontig_96.42, evm.TU.supercontig_96.61, evm.TU.supercontig_97.29, evm.TU.supercontig_97.94, evm.TU.supercontig_970.1, evm.TU.supercontig_98.15, evm.TU.supercontig_98.45, evm.TU.supercontig_99.12, evm.TU.supercontig_99.34, evm.TU.supercontig_99.53, gevm.TU.contig_23646.7, gevm.TU.contig_26548.2, gevm.TU.contig_29173.1, gevm.TU.contig_29936.1,
gevm.TU.contig_30628.2, gevm.TU.contig_30992.3, gevm.TU.contig_31068.2, gevm.TU.contig_31068.3, gevm.TU.contig_31684.1, gevm.TU.contig_31787.1, gevm.TU.contig_31827.3, gevm.TU.contig_32694.1, gevm.TU.contig_33489.2, gevm.TU.contig_34091.1, gevm.TU.contig_34167.2, gevm.TU.contig_36520.1, gevm.TU.contig_37061.2

Regulon: evm.TU.supercontig_128.6 targets
